ADP-L-glycero-beta-D-manno-heptose biosynthesis in Pseudomonas floridensis

Class: Nucleotide-sugar biosynthesis. Proteins placed by automatic annotation (unreviewed entries).

Sub-pathway: ADP-L-glycero-beta-D-manno-heptose from D-glycero-beta-D-manno-heptose 7-phosphate
Step 3 of 4: D-glycero-beta-D-manno-heptose 1-phosphate adenylyltransferase (EC 2.7.7.70); D-glycero-beta-D-manno-heptose-7-phosphate kinase (EC 2.7.1.167). Genes: hldE (BZK31_16995, A0A1X0N3Z6)
  D-glycero-beta-D-manno-heptose 1-phosphate + ATP + H(+) = ADP-D-glycero-beta-D-manno-heptose + diphosphate [RHEA:27465]
  D-glycero-beta-D-manno-heptose 7-phosphate + ATP = D-glycero-beta-D-manno-heptose 1,7-bisphosphate + ADP + H(+) [RHEA:27473]
